Pentose and glucuronate interconversion in Kribbella italica

Class: Carbohydrate metabolism. Proteins placed by automatic annotation (unreviewed entries).

Member: glucuronate isomerase (EC 5.3.1.12). Genes: HDA39_000860 (A0A7W9J1X4)
  D-glucuronate = D-fructuronate [RHEA:13049]
